Pathway: Pentose phosphate pathway - Streptococcus orisratti subsp. futianensis FT1-55
KEGG pathway sori00030
Organism: Streptococcus orisratti subsp. futianensis FT1-55
Derived from the reference map by orthology, which does not show that the pathway is active here.
Only part of this genome's gene assignments is listed here.
Class: Metabolism > Carbohydrate metabolism

The pentose phosphate pathway is a process of glucose turnover that produces NADPH as reducing equivalents and pentoses as essential parts of nucleotides. There are two different phases in the pathway. One is irreversible oxidative phase in which glucose-6P is converted to ribulose-5P by oxidative decarboxylation, and NADPH is generated. The other is reversible non-oxidative phase in which phosphorylated sugars are interconverted to generate xylulose-5P, ribulose-5P, and ribose-5P. Phosphoribosyl pyrophosphate (PRPP) formed from ribose-5P is an activated compound used in the biosynthesis of histidine and purine/pyrimidine nucleotides. This pathway map also shows the Entner-Doudoroff pathway where 6-P-gluconate is dehydrated and then cleaved into pyruvate and glyceraldehyde-3P.

## Reactions
D-Fructose 6-phosphate => D-Fructose 1,6-bisphosphate. ATP + D-Fructose 6-phosphate <=> ADP + D-Fructose 1,6-bisphosphate (R00756, EC 2.7.1.11). Catalysed by 6-phosphofructokinase 1: pfkA (ACOX92_07345).
alpha-D-Ribose 1-phosphate <=> D-Ribose 5-phosphate (R01057, EC 5.4.2.7). Catalysed by phosphopentomutase: ACOX92_10655.
2-Deoxy-D-ribose 1-phosphate <=> 2-Deoxy-D-ribose 5-phosphate (R02749, EC 5.4.2.7). Catalysed by phosphopentomutase: ACOX92_10655.
